Pathway: Porphyrin metabolism - Haemophilus sp. oral taxon 036
KEGG pathway hay00860
Organism: Haemophilus sp. oral taxon 036 (Prokaryotes > Bacteria > other Gammaproteobacteria > Haemophilus)
Derived from the reference map by orthology, which does not show that the pathway is active here.
Class: Metabolism > Metabolism of cofactors and vitamins

## Heme biosynthesis, plants and bacteria, glutamate => heme (module M00121, complete in this genome)
(1) L-Glutamate => L-Glutamyl-tRNA(Glu). tRNA(Glu) + L-Glutamate + ATP <=> L-Glutamyl-tRNA(Glu) + Diphosphate + AMP (R05578, EC 6.1.1.17). Catalysed by glutamyl-tRNA synthetase: C3V42_03200.
(2) L-Glutamyl-tRNA(Glu) => (S)-4-Amino-5-oxopentanoate. L-Glutamyl-tRNA(Glu) + NADPH + H+ <=> (S)-4-Amino-5-oxopentanoate + tRNA(Glu) + NADP+ (R04109, EC 1.2.1.70). Catalysed by glutamyl-tRNA reductase: C3V42_07780.
(3) (S)-4-Amino-5-oxopentanoate => 5-Aminolevulinate. 5-Aminolevulinate <=> (S)-4-Amino-5-oxopentanoate (R02272, EC 5.4.3.8). Catalysed by glutamate-1-semialdehyde 2,1-aminomutase: hemL (C3V42_07655).
(4) 5-Aminolevulinate => Porphobilinogen. 2 5-Aminolevulinate <=> Porphobilinogen + 2 H2O (R00036, EC 4.2.1.24). Catalysed by porphobilinogen synthase: C3V42_01695.
(5) Porphobilinogen => Hydroxymethylbilane. 4 Porphobilinogen + H2O <=> Hydroxymethylbilane + 4 Ammonia (R00084, EC 2.5.1.61). Catalysed by hydroxymethylbilane synthase: C3V42_04235.
(6) Hydroxymethylbilane => Uroporphyrinogen III. Hydroxymethylbilane <=> Uroporphyrinogen III + H2O (R03165, EC 4.2.1.75). Catalysed by uroporphyrinogen-III synthase: C3V42_04230.
(7) Uroporphyrinogen III => Coproporphyrinogen III. Uroporphyrinogen III <=> Coproporphyrinogen III + 4 CO2 (R03197, EC 4.1.1.37). Catalysed by uroporphyrinogen decarboxylase: C3V42_02775.
(8) Coproporphyrinogen III => Protoporphyrinogen IX. Coproporphyrinogen III + 2 S-Adenosyl-L-methionine <=> Protoporphyrinogen IX + 2 CO2 + 2 L-Methionine + 2 5'-Deoxyadenosine (R06895, EC 1.3.98.3). Catalysed by oxygen-independent coproporphyrinogen III oxidase: hemN (C3V42_05405).
(9) Protoporphyrinogen IX => Protoporphyrin. Protoporphyrinogen IX + 3 Quinone <=> Protoporphyrin + 3 Hydroquinone (R09489, EC 1.3.5.3). Catalysed by menaquinone-dependent protoporphyrinogen oxidase: C3V42_05200.
(10) Protoporphyrin => Heme. Protoporphyrin + Fe2+ <=> Heme + 2 H+ (R00310, EC 4.98.1.1). Catalysed by protoporphyrin/coproporphyrin ferrochelatase: C3V42_01345.

## Further reactions
Uroporphyrinogen III => Precorrin 2. 2 S-Adenosyl-L-methionine + Uroporphyrinogen III <=> 2 S-Adenosyl-L-homocysteine + Precorrin 2 (R03194, EC 2.1.1.107). Catalysed by uroporphyrin-III C-methyltransferase: C3V42_04225.
Coproporphyrin III => Fe-coproporphyrin III. Fe-coproporphyrin III + 2 H+ <=> Coproporphyrin III + Fe2+ (R11329, EC 4.99.1.9). Catalysed by protoporphyrin/coproporphyrin ferrochelatase: C3V42_01345.
Uroporphyrinogen I => Coproporphyrinogen I. Uroporphyrinogen I <=> Coproporphyrinogen I + 4 CO2 (R04972, EC 4.1.1.37). Catalysed by uroporphyrinogen decarboxylase: C3V42_02775.

## Modules complete in this genome
Heme biosynthesis, plants and bacteria, glutamate => heme (M00121)
